Organism: Desulfonema limicola 5ac10, genome GCF_017377355.1 (Thermodesulfobacteriota); 2 of 4 orthologous groups of one pathway present.

- FhaC, Two-partner (type Vb) secretion system  protein, HlyB/FhaC/ShlB/HecB family (COG2831): dnl_RS27630 (WP_207689437.1, 534 aa)
- TamB, Autotransporter translocation and assembly protein TamB (COG2911): dnl_RS23100 (WP_207688561.1, 1513 aa)
Not found in this genome: Hia (COG5295), EstA (COG5571)

Pathway or system: Type V secretion system.
